Organism: Chlamydomonas reinhardtii
Source: MapMan bin assignment (MapMan 3, JGI v5.5)

Genes assigned to this bin (1):
- CHLRE_14g616200v5 (uncharacterized protein)

MapMan bin: cell wall > cellulose synthesis
Identifier: 10.2
Parent bin: cell wall
